Gemmobacter-aquarius (paromita98/RECONSTRUCTION-OF-GENOME-SCALE-METABOLIC-MODEL): glucosinolate biosynthesis from trihomomethionine
Organism: Paragemmobacter aquarius
7 reactions and 2 genes.

1. L-Cysteine hydrogen-sulfide-lyase (deaminating; pyruvate-forming) (rxn00566_c0), EC 4.4.1.1, 4.2.1.15
   H2O + L-Cysteine => H+ + Pyruvate + NH3 + H2S  (cytosol)
   Genes: NZ_CP028918_1_2382662_2381643 or NZ_CP028918_1_3195587_3194559

2. L-Cystine L-Cysteine-lyase (deaminating) (rxn01735_c0), EC 4.4.1.1, 4.2.1.15
   H2O + L-Cystine <=> Pyruvate + NH3 + Thiocysteine  (cytosol)
   Genes: NZ_CP028918_1_2382662_2381643 or NZ_CP028918_1_3195587_3194559

3. Cystathionine L-homocysteine-lyase (deaminating) (rxn00950_c0), EC 4.4.1.13, 4.4.1.6, 4.4.1.8
   H2O + Cystathionine => Pyruvate + NH3 + Homocysteine  (cytosol)

4. Selenocystathionine L-homocysteine-lyase (deaminating) (rxn03379_c0), EC 4.4.1.13, 4.4.1.6, 4.4.1.8
   H2O + Selenocystathionine => Pyruvate + NH3 + Selenohomocysteine  (cytosol)

5. S-Alkyl-L-cysteine alkylthiol-lyase (deaminating) (rxn06282_c0), EC 4.4.1.13, 4.4.1.6, 4.4.1.8
   H2O + H+ + S-Alkyl-L-cysteine => Pyruvate + NH3 + Alkyl thiol  (cytosol)

6. RS-CH2-CH(NH3+)COO- thiol-lyase (deaminating) (rxn06404_c0), EC 4.4.1.13, 4.4.1.6, 4.4.1.8
   H2O + H+ + S-Aryl-L-cysteine => Pyruvate + NH3 + RSH  (cytosol)

7. L-cystathionine L-homocysteine-lyase (deaminating; pyruvate-forming) (rxn15166_c0), EC 4.4.1.13, 4.4.1.6, 4.4.1.8
   H2O + (2R)-2-azaniumyl-4-{[(2R)-2-azaniumyl-2-carboxylatoethyl]sulfanyl}butanoate => Pyruvate + NH3 + Homocysteine  (cytosol)